Isoleucine, leucine, valine biosynthesis in Brooklawnia sp. SH051

Genome GCF_030297015.1 (Actinomycetota); 11 of 11 orthologous groups present.

- IlvA, Threonine deaminase (COG1171; EC 4.3.1.19): QUE25_RS06650 (WP_286268352.1, 381 aa), QUE25_RS11420 (WP_286265090.1, 414 aa)
- IlvB, Acetolactate synthase large subunit (COG0028; EC 2.2.1.6): QUE25_RS06025 (WP_286268241.1, 573 aa), QUE25_RS13055 (WP_286265709.1, 582 aa)
- IlvH, Acetolactate synthase small subunit (COG0440; EC 2.2.1.6): QUE25_RS13060 (WP_286265712.1, 174 aa)
- IlvC, Ketol-acid reductoisomerase (COG0059; EC 1.1.1.86): QUE25_RS13065 (WP_286265714.1, 342 aa)
- IlvD, Dihydroxyacid dehydratase (COG0129; EC 4.2.1.9): QUE25_RS00650 (WP_286266591.1, 657 aa), QUE25_RS05550 (WP_286268152.1, 614 aa), QUE25_RS14595 (WP_286266284.1, 597 aa)
- LeuA, Isopropylmalate synthase (COG0119; EC 2.3.3.13): QUE25_RS01415 (WP_286266876.1, 593 aa), QUE25_RS13105 (WP_286265731.1, 537 aa)
- LeuC, 3-isopropylmalate dehydratase large subunit (COG0065; EC 4.2.1.33): QUE25_RS13160 (WP_286265749.1, 465 aa)
- LeuD, 3-isopropylmalate dehydratase small subunit (COG0066; EC 4.2.1.33): QUE25_RS13165 (WP_286265751.1, 201 aa)
- IlvE, Branched-chain amino acid aminotransferase (COG0115; EC 2.6.1.42): QUE25_RS03630 (WP_286267663.1, 282 aa), QUE25_RS06370 (WP_286268302.1, 358 aa), QUE25_RS13100 (WP_286265729.1, 360 aa)
- AspB, Alanine aminotransferase (COG0436; EC 2.6.1.2): QUE25_RS00110 (WP_286266383.1, 409 aa), QUE25_RS01625 (WP_286266945.1, 405 aa), QUE25_RS03230 (WP_286267518.1, 366 aa), QUE25_RS09280 (WP_286264304.1, 392 aa)
- TyrB, Aromatic amino acid transferase (COG1448; EC 2.6.1.57): QUE25_RS10825 (WP_286264863.1, 399 aa)
